Organism: Chlamydomonas reinhardtii
Source: MapMan bin assignment (PLAZA 5.0)

Genes assigned to this bin (1):
- CHLRE_01g055453v5 (uncharacterized protein)

MapMan bin: Amino acid metabolism > biosynthesis > pyruvate family > pyruvate-derived amino acids > acetolactate synthase complex > regulatory subunit
Identifier: 4.1.3.2.1.2
Parent bin: Amino acid metabolism > biosynthesis > pyruvate family > pyruvate-derived amino acids > acetolactate synthase complex
